Organism: Eubucco bourcierii. Proteins placed by automatic annotation (unreviewed entries).

Member: phosphoenolpyruvate carboxykinase (GTP) (EC 4.1.1.32). Genes: Pck1 (EUBBOU_R06014, A0A7K8XLT6)
  oxaloacetate + GTP = phosphoenolpyruvate + GDP + CO2 [RHEA:10388]
  L-seryl-[protein] + GTP = O-phospho-L-seryl-[protein] + GDP + H(+) [RHEA:64020]
Member: fructose-bisphosphatase (EC 3.1.3.11). Genes: Fbp1 (EUBBOU_R02782, A0A7K8XE90)
  beta-D-fructose 1,6-bisphosphate + H2O = beta-D-fructose 6-phosphate + phosphate [RHEA:11064]
Member: glucose-6-phosphatase (EC 3.1.3.9). Genes: G6pc (EUBBOU_R03149, A0A7K8X3R6), G6pc2 (EUBBOU_R12316, A0A7K8XZ49)
  D-glucose 6-phosphate + H2O = D-glucose + phosphate [RHEA:16689]
Member: triose-phosphate isomerase (EC 5.3.1.1); methylglyoxal synthase (EC 4.2.3.3). Genes: Tpi1 (EUBBOU_R07432, A0A7K8XN60)
  D-glyceraldehyde 3-phosphate = dihydroxyacetone phosphate [RHEA:18585]
  dihydroxyacetone phosphate = methylglyoxal + phosphate [RHEA:17937]

Pathway: gluconeogenesis (carbohydrate biosynthesis) in Eubucco bourcierii.
